L-lysine biosynthesis via DAP pathway in Macrococcus brunensis

Class: Amino-acid biosynthesis. Proteins placed by automatic annotation (unreviewed entries).

Sub-pathway: (S)-tetrahydrodipicolinate from L-aspartate
Step 1 of 4: aspartate kinase (EC 2.7.2.4). Genes: ERX27_08520 (A0A4R6BBW7), ERX27_05260 (A0A4V6PPL7)
  L-aspartate + ATP = 4-phospho-L-aspartate + ADP [RHEA:23776]
Step 2 of 4: aspartate-semialdehyde dehydrogenase (EC 1.2.1.11). Genes: asd (ERX27_05255, A0A4R6BE94)
  L-aspartate 4-semialdehyde + phosphate + NADP(+) = 4-phospho-L-aspartate + NADPH + H(+) [RHEA:24284]
Step 3 of 4: 4-hydroxy-tetrahydrodipicolinate synthase (EC 4.3.3.7). Genes: dapA (ERX27_05250, A0A4R6BE70)
  L-aspartate 4-semialdehyde + pyruvate = (2S,4S)-4-hydroxy-2,3,4,5-tetrahydrodipicolinate + H2O + H(+) [RHEA:34171]

Sub-pathway: L-lysine from DL-2,6-diaminopimelate
Step 1 of 1: diaminopimelate decarboxylase (EC 4.1.1.20). Genes: lysA (ERX27_05225, A0A4R6BE98)
  meso-2,6-diaminopimelate + H(+) = L-lysine + CO2 [RHEA:15101]

Sub-pathway: LL-2,6-diaminopimelate from (S)-tetrahydrodipicolinate (acetylase route)
Step 1 of 3: tetrahydrodipicolinate N-acetyltransferase (EC 2.3.1.89). Genes: dapD (ERX27_05240, A0A4R6BE81)
  (S)-2,3,4,5-tetrahydrodipicolinate + acetyl-CoA + H2O = L-2-acetamido-6-oxoheptanedioate + CoA [RHEA:13085]
